Butanoate metabolism - Vidua chalybeata (village indigobird)
KEGG pathway vcha00650
Organism: Vidua chalybeata (village indigobird) (Eukaryotes > Animals > Birds > Passeriformes)
The steps and any description are KEGG's general ones. This genome's genes are matched to them by orthology.
Only part of this genome's gene assignments is listed here.
Class: Metabolism > Carbohydrate metabolism

Ketone body biosynthesis, acetyl-CoA => acetoacetate/3-hydroxybutyrate/acetone (module M00088, partly present)
(1) Acetyl-CoA <=> Acetoacetyl-CoA. 2 Acetyl-CoA <=> CoA + Acetoacetyl-CoA (R00238, EC 2.3.1.9). Catalysed by acetyl-CoA C-acetyltransferase: ACAT1 (128782233), ACAT2 (128785496).
(2) Acetoacetyl-CoA + Acetyl-CoA => (S)-3-Hydroxy-3-methylglutaryl-CoA. Reaction R01978.
(3) (S)-3-Hydroxy-3-methylglutaryl-CoA => Acetoacetate + Acetyl-CoA. (S)-3-Hydroxy-3-methylglutaryl-CoA <=> Acetyl-CoA + Acetoacetate (R01360, EC 4.1.3.4). Catalysed by hydroxymethylglutaryl-CoA lyase: HMGCLL1 (128785977), HMGCL (128799912).
(4) Acetoacetate <=> (R)-3-Hydroxybutanoate. (R)-3-Hydroxybutanoate + NAD+ <=> Acetoacetate + NADH + H+ (R01361, EC 1.1.1.30). Catalysed by 3-hydroxybutyrate dehydrogenase: BDH1 (128792739), 128792740.
(5) From the product of step 3: Acetoacetate => Acetone. Reaction R01366.

GABA (gamma-Aminobutyrate) shunt (module M00027, partly present)
(1) L-Glutamate => 4-Aminobutanoate. L-Glutamate <=> 4-Aminobutanoate + CO2 (R00261, EC 4.1.1.15). Catalysed by glutamate decarboxylase: GAD1 (128790439), GAD2 (128797628).
(2) 4-Aminobutanoate <=> Succinate semialdehyde. Reaction R01648 or R10178.
(3) Succinate semialdehyde => Succinate. Succinate semialdehyde + NAD+ + H2O <=> Succinate + NADH + H+ (R00713, EC 1.2.1.24). Catalysed by succinate-semialdehyde dehydrogenase: ALDH5A1 (128784072).

Further reactions
- Acetoacetate <=> Acetoacetyl-CoA. Succinyl-CoA + Acetoacetate <=> Succinate + Acetoacetyl-CoA (R00410, EC 2.8.3.5). Catalysed by 3-oxoacid CoA-transferase: OXCT1 (128781705).
- Acetoacetate => Acetoacetyl-CoA. ATP + Acetoacetate + CoA <=> AMP + Diphosphate + Acetoacetyl-CoA (R01357, EC 6.2.1.16). Catalysed by acetoacetyl-CoA synthetase: AACS (128797263).
- Butanoyl-CoA => Crotonoyl-CoA. Butanoyl-CoA + FAD <=> FADH2 + Crotonoyl-CoA (R01175, EC 1.3.8.1). Catalysed by butyryl-CoA dehydrogenase: ACADS (128797411).
- Butanoic acid => Butanoyl-CoA. ATP + Butanoic acid + CoA <=> AMP + Diphosphate + Butanoyl-CoA (R01176, EC 6.2.1.2). Catalysed by medium-chain acyl-CoA synthetase: 128796153.
- Crotonoyl-CoA <=> (S)-3-Hydroxybutanoyl-CoA. (S)-3-Hydroxybutanoyl-CoA <=> Crotonoyl-CoA + H2O (R03026, EC 4.2.1.17). Catalysed by enoyl-CoA hydratase: ECHS1 (128791609); enoyl-CoA hydratase / 3-hydroxyacyl-CoA dehydrogenase / 3,2-trans-enoyl-CoA isomerase: EHHADH (128793183); enoyl-CoA hydratase / long-chain 3-hydroxyacyl-CoA dehydrogenase: HADHA (128785154).
- (S)-3-Hydroxybutanoyl-CoA <=> Acetoacetyl-CoA. (S)-3-Hydroxybutanoyl-CoA + NAD+ <=> Acetoacetyl-CoA + NADH + H+ (R01975, EC 1.1.1.35). Catalysed by 3-hydroxyacyl-CoA dehydrogenase: HADH (128787391); enoyl-CoA hydratase / 3-hydroxyacyl-CoA dehydrogenase / 3,2-trans-enoyl-CoA isomerase: EHHADH.
- 2-Oxoglutarate => 2-Hydroxyglutarate. 2-Hydroxyglutarate + FAD <=> 2-Oxoglutarate + FADH2 (R03534, EC 1.1.99.2). Catalysed by 2-hydroxyglutarate dehydrogenase: L2HGDH (128789299).
